Pathway: Selenocompound metabolism - Ichthyobacterium seriolicida
KEGG pathway ise00450
Organism: Ichthyobacterium seriolicida (Prokaryotes > Bacteria > Bacteroidota > Ichthyobacterium)
Projected from a reference pathway through KEGG orthologs, so not all of it need apply to this organism.
Only part of this genome's gene assignments is listed here.
Class: Metabolism > Metabolism of other amino acids

## Reactions
* L-Selenocysteine => L-Alanine + Hydrogen selenide. L-Selenocysteine + Reduced acceptor <=> Hydrogen selenide + L-Alanine + Acceptor (R03599, EC 4.4.1.16). Catalysed by cysteine desulfurase / selenocysteine lyase: JBKA6_0589.
* Selenohomocysteine => L-Selenomethionine. Selenohomocysteine + 5-Methyltetrahydropteroyltri-L-glutamate <=> L-Selenomethionine + Tetrahydropteroyltri-L-glutamate (R09365, EC 2.1.1.13). Catalysed by 5-methyltetrahydrofolate--homocysteine methyltransferase: JBKA6_1101, JBKA6_1102.
* L-Selenomethionine => Selenomethionyl-tRNA(Met). ATP + L-Selenomethionine + tRNA(Met) <=> AMP + Diphosphate + Selenomethionyl-tRNA(Met) (R04773, EC 6.1.1.10). Catalysed by methionyl-tRNA synthetase: JBKA6_0680.
